Organism: Oryzomonas japonica. Proteins placed by automatic annotation (unreviewed entries).

Member: glycine hydroxymethyltransferase (EC 2.1.2.1). Genes: glyA (F6V25_05225, A0A7J4ZTP7)
  (6R)-5,10-methylene-5,6,7,8-tetrahydrofolate + glycine + H2O = (6S)-5,6,7,8-tetrahydrofolate + L-serine [RHEA:15481]
Member: methylenetetrahydrofolate reductase (NADH) (EC 1.5.1.54); methylenetetrahydrofolate reductase [NAD(P)H] (EC 1.5.1.20). Genes: F6V25_15075 (A0A7J4ZMA9)
  (6S)-5-methyl-5,6,7,8-tetrahydrofolate + NAD(+) = (6R)-5,10-methylene-5,6,7,8-tetrahydrofolate + NADH + H(+) [RHEA:19821]
Member: methylenetetrahydrofolate dehydrogenase (NADP(+)) (EC 1.5.1.5); methenyltetrahydrofolate cyclohydrolase (EC 3.5.4.9). Genes: folD (F6V25_05765, A0A7J4ZRN6)
  (6R)-5,10-methylene-5,6,7,8-tetrahydrofolate + NADP(+) = (6R)-5,10-methenyltetrahydrofolate + NADPH [RHEA:22812]
  (6R)-5,10-methenyltetrahydrofolate + H2O = (6R)-10-formyltetrahydrofolate + H(+) [RHEA:23700]
Other members. Genes: F6V25_13125 (A0A7J4ZNZ8)

Pathway: tetrahydrofolate interconversion (one-carbon metabolism) in Oryzomonas japonica.
